EMBL GEMs Cylindrospermopsis raciborskii CS 505 CS505: Aromatic Compound degradation
Organism: Cylindrospermopsis raciborskii CS 505 CS505
9 reactions and 1 gene.
The model file names no subsystems; reactions are grouped by the subsystem or pathway that their identifiers have in BiGG, VMH, KEGG or MetaCyc, so a group may be only a fragment of its pathway.

1. 4-hydroxybenzoate--coenzyme A ligase (BCOALIG2), EC 6.2.1.27
   4-Hydroxybenzoate + ATP + CoA → AMP + Diphosphate + 4 hydroxybenoyl CoA  (cytosol)

2. Succinyl:4-hydroxybenzoate CoA transferase (SUCBZT2)
   4-Hydroxybenzoate + Succinyl-CoA ⇌ Succinate + 4 hydroxybenoyl CoA  (cytosol)
   Genes: WP_006278676.1

3. Benzylsuccinate CoA-transferase (BZSCT), EC 2.8.3.15
   Succinyl-CoA + Benzylsuccinate ⇌ Succinate + Benzylsuccinyl-CoA  (cytosol)

4. Succinyl:benzoate CoA transferase (SUCBZT1)
   4 H+ + Succinyl-CoA + Benzoate ⇌ Succinate + Benzoyl-CoA  (cytosol)
   Genes: WP_006278676.1

5. Benzoylsuccinyl-CoA thiolase (BSCT)
   CoA + 4 H+ + O-Succinylbenzoyl-CoA ⇌ Succinyl-CoA + Benzoyl-CoA  (cytosol)

6. Benzylsuccinyl-CoA dehydrogenase (BZSCD)
   FADH2 + E-Phenylitaconyl-CoA → FAD + Benzylsuccinyl-CoA  (cytosol)

7. Benzylsuccinate synthase (BZSS), EC 4.1.99.11
   Fumarate + Toluene ⇌ Benzylsuccinate  (cytosol)

8. Phenylitaconyl-CoA hydratase (PICH), EC 4.2.1.-
   H2O + E-Phenylitaconyl-CoA ⇌ (Hydroxymethylphenyl)succinyl-CoA  (cytosol)

9. 2-[hydroxy(phenyl)methyl]-succinyl-CoA dehydrogenase (HMPSCD)
   NAD+ + (Hydroxymethylphenyl)succinyl-CoA ⇌ H+ + NADH + O-Succinylbenzoyl-CoA  (cytosol)